L-arginine biosynthesis in Zobellella denitrificans

Class: Amino-acid biosynthesis. Proteins placed by automatic annotation (unreviewed entries).

Sub-pathway: N(2)-acetyl-L-ornithine from L-glutamate
Step 1 of 4: amino-acid N-acetyltransferase (EC 2.3.1.1). Genes: argA (AN401_11220, A0A291HQ53)
  L-glutamate + acetyl-CoA = N-acetyl-L-glutamate + CoA + H(+) [RHEA:24292]
Step 2 of 4: acetylglutamate kinase (EC 2.7.2.8). Genes: argB (AN401_17840, A0A231MZH9)
  N-acetyl-L-glutamate + ATP = N-acetyl-L-glutamyl 5-phosphate + ADP [RHEA:14629]
Step 3 of 4: N-acetyl-gamma-glutamyl-phosphate reductase (EC 1.2.1.38). Genes: argC (AN401_17845, A0A291HTH7)
  N-acetyl-L-glutamate 5-semialdehyde + phosphate + NADP(+) = N-acetyl-L-glutamyl 5-phosphate + NADPH + H(+) [RHEA:21588]
Step 4 of 4: acetylornithine transaminase (EC 2.6.1.11). Genes: argD (AN401_15025, A0A231MTY4)
  N(2)-acetyl-L-ornithine + 2-oxoglutarate = N-acetyl-L-glutamate 5-semialdehyde + L-glutamate [RHEA:18049]

Sub-pathway: carbamoyl phosphate from bicarbonate
Step 1 of 1: carbamoyl-phosphate synthase (glutamine-hydrolyzing) (EC 6.3.5.5). Genes: carA (AN401_05190, A0A291HMM6)
  hydrogencarbonate + L-glutamine + 2 ATP + H2O = carbamoyl phosphate + L-glutamate + 2 ADP + phosphate + 2 H(+) [RHEA:18633]
  L-glutamine + H2O = L-glutamate + NH4(+) [RHEA:15889]
Step 1 of 1: carbamoyl-phosphate synthase (glutamine-hydrolyzing) (EC 6.3.5.5); carbamoyl-phosphate synthase (ammonia) (EC 6.3.4.16). Genes: carB (AN401_05195, A0A231N5B6)
  hydrogencarbonate + L-glutamine + 2 ATP + H2O = carbamoyl phosphate + L-glutamate + 2 ADP + phosphate + 2 H(+) [RHEA:18633]
  hydrogencarbonate + NH4(+) + 2 ATP = carbamoyl phosphate + 2 ADP + phosphate + 2 H(+) [RHEA:18029]

Sub-pathway: L-arginine from L-ornithine and carbamoyl phosphate
Step 2 of 3: argininosuccinate synthase (EC 6.3.4.5). Genes: argG (AN401_17830, A0A231MZK3)
  L-citrulline + L-aspartate + ATP = 2-(N(omega)-L-arginino)succinate + AMP + diphosphate + H(+) [RHEA:10932]
Step 3 of 3: argininosuccinate lyase (EC 4.3.2.1). Genes: argH (AN401_17825, A0A231MZJ1)
  2-(N(omega)-L-arginino)succinate = fumarate + L-arginine [RHEA:24020]

Not placed at a step:
Other members. Genes: argR (AN401_15855, A0A291HSQ3)
